Steroid degradation - Vibrio ostreae
KEGG pathway vos00984
Organism: Vibrio ostreae (Prokaryotes > Bacteria > other Gammaproteobacteria > Vibrio)
Projected from a reference pathway through KEGG orthologs, so not all of it need apply to this organism.
Only part of this genome's gene assignments is listed here.
Class: Metabolism > Xenobiotics biodegradation and metabolism

Reactions:
* 3-[(3aS,4S,5R,7aS)-5-Hydroxy-7a-methyl-1-oxooctahydro-1H-inden-4-yl]-3-oxopropanoyl-CoA => Acetyl-CoA + (3aS,4S,5R,7aS)-5-Hydroxy-7a-methyl-1-oxooctahydro-1H-indene-4-carboxyl-CoA. 3-[(3aS,4S,5R,7aS)-5-Hydroxy-7a-methyl-1-oxooctahydro-1H-inden-4-yl]-3-oxopropanoyl-CoA + CoA <=> (3aS,4S,5R,7aS)-5-Hydroxy-7a-methyl-1-oxooctahydro-1H-indene-4-carboxyl-CoA + Acetyl-CoA (R13479, EC 2.3.1.16). Catalysed by acetyl-CoA acyltransferase: fadI (KNV97_13795), fadA (KNV97_18875).
* 9-Carboxy-6-methyl-3,7-dioxononanoyl-CoA => Acetyl-CoA + 7-Carboxy-4-methyl-5-oxoheptanoyl-CoA. 9-Carboxy-6-methyl-3,7-dioxononanoyl-CoA + CoA <=> 7-Carboxy-4-methyl-5-oxoheptanoyl-CoA + Acetyl-CoA (R13483, EC 2.3.1.16). Catalysed by acetyl-CoA acyltransferase: fadI, fadA.
* 3,24-Dioxocholest-4-en-26-oyl-CoA => Propanoyl-CoA + 3-Oxochol-4-en-24-oyl-CoA. 3,24-Dioxocholest-4-en-26-oyl-CoA + CoA <=> 3-Oxochol-4-en-24-oyl-CoA + Propanoyl-CoA (R13467, EC 2.3.1.16). Catalysed by acetyl-CoA acyltransferase: fadI, fadA.
* 3,22-Dioxochol-4-en-24-oyl-CoA => Acetyl-CoA + 3-Oxopregnene-20-carboxyl-CoA. 3,22-Dioxochol-4-en-24-oyl-CoA + CoA <=> 3-Oxopregnene-20-carboxyl-CoA + Acetyl-CoA (R13471, EC 2.3.1.16). Catalysed by acetyl-CoA acyltransferase: fadI, fadA.
